Alanine and aspartate metabolism in Gemmiger formicilis ATCC 27749
Subsystem of AGORA2 Gemmiger formicilis ATCC 27749, a genome-scale metabolic model of Gemmiger formicilis ATCC 27749, version 2.01. It holds 7 reactions and 12 genes.
Reactions are grouped by the subsystem they have in other AGORA2 strains.

1. Alanine Racemase (ALAR), EC 5.1.1.1
   L-alanine <-> D-alanine  (cytoplasm)
   Genes: B5D32_RS10650

2. D-alanine--D-alanine ligase (EC 6.3.2.4) (ALAALA)
   2 D-alanine + ATP -> ADP + D-Alanyl-D-alanine + H+ + phosphate  (cytoplasm)

3. Argininosuccinate Synthase (ARGSS), EC 6.3.4.5
   L-aspartate + ATP + L-citrulline -> AMP + N(omega)-(L-Arginino)succinate + H+ + Diphosphate  (cytoplasm)
   Genes: B5D32_RS09895

4. Argininosuccinate Lyase (ARGSL), EC 4.3.2.1
   N(omega)-(L-Arginino)succinate <-> L-arginine + Fumarate  (cytoplasm)
   Genes: B5D32_RS09900

5. Asparagine Synthase (Glutamine-Hydrolysing) (ASNS1), EC 6.3.5.4
   L-aspartate + ATP + L-glutamine + H2O -> AMP + L-asparagine + L-glutamate + H+ + Diphosphate  (cytoplasm)
   Genes: B5D32_RS10415 or B5D32_RS07930 or B5D32_RS01995 or B5D32_RS02010

6. Aspartate Transaminase (ASPTA), EC 2.6.1.1
   2-Oxoglutarate + L-aspartate <-> L-glutamate + Oxaloacetate  (cytoplasm)
   Genes: B5D32_RS08575 or B5D32_RS10990 or B5D32_RS07535 or B5D32_RS09735

7. asparagine synthetase (ASNS2), EC 6.3.1.1
   L-aspartate + ATP + Ammonium -> AMP + L-asparagine + H+ + Diphosphate  (cytoplasm)
   Genes: B5D32_RS03595